L-isoleucine biosynthesis in Thermomonas hydrothermalis

Class: Amino-acid biosynthesis. Proteins placed by automatic annotation (unreviewed entries).

Sub-pathway: L-isoleucine from 2-oxobutanoate
Step 4 of 4: branched-chain-amino-acid transaminase (EC 2.6.1.42). Genes: SAMN02745204_01069 (A0A1M4W1L3)
  L-isoleucine + 2-oxoglutarate = (S)-3-methyl-2-oxopentanoate + L-glutamate [RHEA:24801]
  L-leucine + 2-oxoglutarate = 4-methyl-2-oxopentanoate + L-glutamate [RHEA:18321]
  L-valine + 2-oxoglutarate = 3-methyl-2-oxobutanoate + L-glutamate [RHEA:24813]
